# Amino acid metabolism > biosynthesis > shikimate family > phenylalanine and tyrosine

Organism: Petunia axillaris
Source: MapMan bin assignment (PLAZA 5.0)

Amino acid metabolism > biosynthesis > shikimate family > phenylalanine and tyrosine > chorismate mutase (2):
Peaxi162Scf00166g00931, Peaxi162Scf00495g00010

Amino acid metabolism > biosynthesis > shikimate family > phenylalanine and tyrosine > prephenate aminotransferase (PPA-AT) (1):
Peaxi162Scf00183g01421

Amino acid metabolism > biosynthesis > shikimate family > phenylalanine and tyrosine > arogenate dehydrogenase (ADH) (3):
Peaxi162Scf00284g00230, Peaxi162Scf00169g00182, Peaxi162Scf00088g00085

Amino acid metabolism > biosynthesis > shikimate family > phenylalanine and tyrosine > arogenate dehydratase (ADT) (5):
Peaxi162Scf00002g00514 Peaxi162Scf00147g00613 Peaxi162Scf00389g00425 Peaxi162Scf00047g01817 Peaxi162Scf00114g00001

Identifier: 4.1.5.2
Parent bin: Amino acid metabolism > biosynthesis > shikimate family
Child terms with annotated genes: Amino acid metabolism > biosynthesis > shikimate family > phenylalanine and tyrosine > chorismate mutase (2); Amino acid metabolism > biosynthesis > shikimate family > phenylalanine and tyrosine > prephenate aminotransferase (PPA-AT) (1); Amino acid metabolism > biosynthesis > shikimate family > phenylalanine and tyrosine > arogenate dehydrogenase (ADH) (3); Amino acid metabolism > biosynthesis > shikimate family > phenylalanine and tyrosine > arogenate dehydratase (ADT) (5)
